Glycosylphosphatidylinositol-anchor biosynthesis in Amycolatopsis rifamycinica

Class: Glycolipid biosynthesis. Proteins placed by automatic annotation (unreviewed entries).

Other members. Genes: DV20_05540 (A0A066U6Y0)
